Organism: Brassica oleracea
Source: MapMan bin assignment (PLAZA 5.0)

Outer envelope insertion system (3):
BolC3t20310H, BolC7t40992H, BolC1t00335H

Outer envelope TOC system (21):
BolC1t00669H, BolC2t09685H, BolC2t09949H, BolC3t12791H, BolC3t13252H, BolC3t13364H, BolC3t17222H, BolC3t19366H, BolC3t21052H, BolC3t21053H, BolC5t28888H, BolC5t33721H, BolC5t33722H, BolC6t35435H, BolC6t38126H, BolC6t40375H, BolC8t52853H, BolC9t53135H, BolC9t58015H, BolC9t58457H, BolC9t59927H

Inner envelope TIC system (47):
BolC4t27084H, BolSC35t60710H, BolC3t18429H, BolSC29t60492H, BolC9t53197H, BolSC49t61128H, BolC5t33772H, BolSC45t60903H, BolC9t58265H, BolC2t10585H, BolC5t35082H, BolSC47t61053H, BolC1t00511H, BolC5t29091H, BolSC47t61072H, BolC6t38142H, BolSC44t60838H, BolC3t15580H, BolSC46t60973H, BolSC47t61071H, BolSC49t61211H, BolSC29t60617H, BolC3t18421H, BolSC56t61241H, BolSC35t60678H,
BolSC29t60518H, BolSC29t60491H, BolC8t47069H, BolC5t29277H, BolC9t56347H, BolSC47t61073H, BolSC29t60535H, BolC9t53195H, BolSC45t60924H, BolC9t58883H, BolSC29t60563H, BolC2t06766H, BolC3t19462H, BolSC37t60781H, BolC1t01740H, BolSC37t60782H, BolC7t46403H, BolC1t03947H, BolC3t12605H, BolSC45t60892H, BolC3t20754H, BolC5t33383H

Inner envelope Sec2 post-import insertion system (3):
BolC8t49734H, BolC3t14446H, BolC3t19964H

Thylakoid membrane Sec1 system (3):
BolC1t02755H, BolC7t40795H, BolC3t16120H

Thylakoid membrane Tat system (8):
BolC2t08101H, BolC2t10997H, BolC2t11835H, BolC3t14229H, BolC7t43697H, BolC7t44551H, BolC9t53465H, BolC9t55859H

Thylakoid membrane SRP insertion system (13):
BolC5t31297H, BolC2t09418H, BolC8t47357H, BolC5t33095H, BolC3t21168H, BolC6t35720H, BolC8t51532H, BolC4t28681H, BolC4t27325H, BolC4t22292H, BolC2t06127H, BolC9t60034H, BolC7t42327H

MapMan bin: Protein translocation > chloroplast
Identifier: 23.1
Parent bin: Protein translocation
Child terms with annotated genes: Protein translocation > chloroplast > outer envelope insertion system (3); Protein translocation > chloroplast > outer envelope TOC translocation system (21); Protein translocation > chloroplast > inner envelope TIC translocation system (47); Protein translocation > chloroplast > inner envelope Sec2 post-import insertion system (3); Protein translocation > chloroplast > thylakoid membrane Sec1 translocation system (3); Protein translocation > chloroplast > thylakoid membrane Tat translocation system (8); Protein translocation > chloroplast > thylakoid membrane SRP insertion system (13)
